# Folate transport and metabolism - Streptococcus uberis
KEGG pathway sub04981
Organism: Streptococcus uberis (Prokaryotes > Bacteria > Bacilli > Streptococcus)
Derived from the reference map by orthology, which does not show that the pathway is active here.
Class: Organismal Systems > Digestive system

## Genes
* SUB1694: 5-formyltetrahydrofolate cyclo-ligase family protein [K01934; EC 6.3.3.2]
* dyr (SUB0772): dihydrofolate reductase [K00287; EC 1.5.1.3]
* glyA (SUB0874): serine hydroxymethyltransferase [K00600; EC 2.1.2.1]
* thyA (SUB0771): thymidylate synthase [K00560; EC 2.1.1.45]
